Gluconeogenesis in Tianweitania sediminis

Class: Carbohydrate biosynthesis. Proteins placed by automatic annotation (unreviewed entries).

Member: glucose-6-phosphate isomerase (EC 5.3.1.9). Genes: pgi (J5Y06_01120, A0A8J7QYR8)
  alpha-D-glucose 6-phosphate = beta-D-fructose 6-phosphate [RHEA:11816]
Member: triose-phosphate isomerase (EC 5.3.1.1). Genes: tpiA (J5Y06_20215, A0A8J7RS06)
  D-glyceraldehyde 3-phosphate = dihydroxyacetone phosphate [RHEA:18585]
Member: phosphoenolpyruvate carboxykinase (ATP) (EC 4.1.1.49). Genes: pckA (J5Y06_02175, A0A8J7QZ47)
  oxaloacetate + ATP = phosphoenolpyruvate + ADP + CO2 [RHEA:18617]
Member: pyruvate carboxylase (EC 6.4.1.1). Genes: pyc (J5Y06_03785, A0A8J7R0J4)
  hydrogencarbonate + pyruvate + ATP = oxaloacetate + ADP + phosphate + H(+) [RHEA:20844]
